Nucleotide Salvage Pathway in Rickettsia typhi str Wilmington
Subsystem of EMBL GEMs Rickettsia typhi str Wilmington, a genome-scale metabolic model of Rickettsia typhi str Wilmington. It holds 33 reactions and 15 genes.
The model file names no subsystems; reactions are grouped by the subsystem or pathway that their identifiers have in BiGG, VMH, KEGG or MetaCyc, so a group may be only a fragment of its pathway.

- AMP + ATP ⇌ 2 ADP in the cytosol. Adenylate kinase (EC 2.7.4.3), encoded by WP_011191072.1.
- AMP + GTP ⇌ ADP + GDP in the cytosol. Adentylate kinase (GTP) (EC 2.7.4.4), encoded by WP_011191072.1.
- AMP + ITP ⇌ ADP + IDP in the cytosol. Adentylate kinase (ITP), encoded by WP_011191072.1.
- Adenosine + ATP → ADP + AMP + H+ in the cytosol. Adenosine kinase (EC 2.7.1.74), encoded by WP_011191072.1.
- Adenine + 5-Phospho-alpha-D-ribose 1-diphosphate → AMP + Diphosphate in the cytosol. Adenine phosphoribosyltransferase (EC 2.4.2.8), no gene assigned.
- ATP + CMP ⇌ ADP + CDP in the cytosol. Cytidylate kinase (CMP) (EC 2.7.4.25), encoded by WP_011190960.1 or WP_014419402.1.
- ATP + CDP ⇌ ADP + CTP in the cytosol. Nucleoside-diphosphate kinase (ATP:CDP) (EC 2.7.4.6), encoded by WP_011190550.1.
- CDP + Reduced thioredoxin → DCDP + H2O + Oxidized thioredoxin in the cytosol. Ribonucleoside-diphosphate reductase (CDP) (EC 1.17.4.1), encoded by WP_011190951.1.
- ATP + DCMP ⇌ ADP + DCDP in the cytosol. Cytidylate kinase (dCMP) (EC 2.7.4.25), encoded by WP_011190960.1 or WP_014419402.1.
- ATP + DCDP ⇌ ADP + DCTP in the cytosol. Nucleoside-diphosphate kinase (ATP:dCDP) (EC 2.7.4.6), encoded by WP_011190550.1.
- DCTP + H+ + H2O → DUTP + Ammonium in the cytosol. DCTP deaminase (EC 3.5.4.13), encoded by WP_011190536.1.
- DUTP + H2O → DUMP + H+ + Diphosphate in the cytosol. DUTP diphosphatase (EC 3.6.1.23), encoded by WP_011190848.1.
- ATP + DUMP ⇌ ADP + DUDP in the cytosol. Uridylate kinase (dUMP) (EC 2.7.4.9), encoded by WP_011191116.1 or WP_014419402.1.
- ATP + DUDP ⇌ ADP + DUTP in the cytosol. Nucleoside-diphosphate kinase (ATP:dUDP) (EC 2.7.4.6), encoded by WP_011190550.1.
- ATP + DAMP ⇌ ADP + DADP in the cytosol. Deoxyadenylate kinase (EC 2.7.4.3), encoded by WP_011191072.1.
- ATP + DADP ⇌ ADP + DATP in the cytosol. Nucleoside-diphosphate kinase (ATP:dADP) (EC 2.7.4.6), encoded by WP_011190550.1.
- ATP + DGMP ⇌ ADP + DGDP in the cytosol. Deoxyguanylate kinase (dGMP:ATP) (EC 2.7.4.8), encoded by WP_011191184.1.
- ATP + DGDP ⇌ ADP + DGTP in the cytosol. Nucleoside-diphosphate kinase (ATP:dGDP) (EC 2.7.4.6), encoded by WP_011190550.1.
- DGTP + H2O → Deoxyguanosine + Inorganic triphosphate in the cytosol. Nucleoside triphosphate tripolyhydrolase (EC 3.1.5.1), encoded by WP_011190541.1.
- 2 GTP → 2 Diphosphate + Cyclic diguanosine monophosphate in the cytosol. Diguanylate cyclase, encoded by WP_011190534.1 or WP_011190696.1 or WP_011190704.1 or WP_011190999.1.
- ATP + DTMP ⇌ ADP + DTDP in the cytosol. DTMP kinase (EC 2.7.4.9), encoded by WP_011191116.1.
- ATP + DTDP ⇌ ADP + DTTP in the cytosol. Nucleoside-diphosphate kinase (ATP:dTDP) (EC 2.7.4.6), encoded by WP_011190550.1.
- GTP + 2 H2O → GMP + 2 H+ + 2 Phosphate in the cytosol. GTP diphosphohydrolase (EC 3.6.1.5), encoded by WP_011190766.1.
- ATP + GMP ⇌ ADP + GDP in the cytosol. Guanylate kinase (GMP:ATP) (EC 2.7.4.8), encoded by WP_011191184.1.
- H2O + 5-Phosphoguanylyl(3->5)guanosine → 2 GMP + H+ in the cytosol. Linear diguanylate phosphodiesterase, no gene assigned.
- ATP + GDP ⇌ ADP + GTP in the cytosol. Nucleoside-diphosphate kinase (ATP:GDP) (EC 2.7.4.6), encoded by WP_011190550.1.
- ATP + UDP ⇌ ADP + UTP in the cytosol. Nucleoside-diphosphate kinase (ATP:UDP) (EC 2.7.4.6), encoded by WP_011190550.1.
- H2O + ITP → H+ + IDP + Phosphate in the cytosol. Nucleoside-triphosphatase (ITP) (EC 3.6.1.5), no gene assigned.
- Guanosine + Phosphate ⇌ Guanine + Alpha-D-Ribose 1-phosphate in the cytosol. Purine-nucleoside phosphorylase (Guanosine) (EC 2.4.2.15), no gene assigned.
- ADP + Reduced thioredoxin → DADP + H2O + Oxidized thioredoxin in the cytosol. Ribonucleoside-diphosphate reductase (ADP) (EC 1.17.4.1), encoded by WP_011190951.1.
- GDP + Reduced thioredoxin → DGDP + H2O + Oxidized thioredoxin in the cytosol. Ribonucleoside-diphosphate reductase (GDP) (EC 1.17.4.1), encoded by WP_011190951.1.
- Reduced thioredoxin + UDP → DUDP + H2O + Oxidized thioredoxin in the cytosol. Ribonucleoside-diphosphate reductase (UDP) (EC 1.17.4.1), encoded by WP_011190951.1.
- ATP + UMP ⇌ ADP + UDP in the cytosol. UMP kinase (EC 2.7.4.4), encoded by WP_011190960.1 or WP_014419402.1.

Genes: WP_011191072.1, WP_011190960.1, WP_014419402.1, WP_011190536.1, WP_011191184.1, WP_011190534.1, WP_011190696.1, WP_011190704.1, WP_011190999.1, WP_011191116.1, WP_011190848.1, WP_011190766.1, WP_011190550.1, WP_011190541.1, WP_011190951.1